Ligand: Pag.A01G004205.1.v3.1
Organism: Populus alba x Populus glandulosa

Receptors in cell-cell communication lists:
- Pag.B07G001479.1.v3.1: listed by PlantPhoneDB; from orthologs